Organism: Chitinophaga caeni. Proteins placed by automatic annotation (unreviewed entries).

Sub-pathway: CO(2) and NH(3) from urea (urease route)
Step 1 of 1: urease (EC 3.5.1.5). Genes: ureC (COR50_01090, A0A291QPK6), ureB (COR50_01085, A0A291QPM2), ureA (COR50_01080, A0A291QPT8)
  urea + 2 H2O + H(+) = hydrogencarbonate + 2 NH4(+) [RHEA:20557]

Pathway: urea degradation (nitrogen metabolism) in Chitinophaga caeni.
